Protein lipoylation via endogenous pathway in Ruegeria arenilitoris

Class: Protein modification. Proteins placed by automatic annotation (unreviewed entries).

Sub-pathway: protein N(6)-(lipoyl)lysine from octanoyl-[acyl-carrier-protein]
Step 1 of 2: lipoyl(octanoyl) transferase (EC 2.3.1.181). Genes: lipB (RUA8715_00983, A0A238JXL0)
  octanoyl-[ACP] + L-lysyl-[protein] = N(6)-octanoyl-L-lysyl-[protein] + holo-[ACP] + H(+) [RHEA:17665]
Step 2 of 2: lipoyl synthase (EC 2.8.1.8). Genes: lipA (RUA8715_00320, A0A238JTV9)
  [[Fe-S] cluster scaffold protein carrying a second [4Fe-4S](2+) cluster] + N(6)-octanoyl-L-lysyl-[protein] + 2 oxidized [2Fe-2S]-[ferredoxin] + 2 S-adenosyl-L-methionine + 4 H(+) = [[Fe-S] cluster scaffold protein] + N(6)-[(R)-dihydrolipoyl]-L-lysyl-[protein] + 4 Fe(3+) + 2 hydrogen sulfide + 2 5'-deoxyadenosine + 2 L-methionine + 2 reduced [2Fe-2S]-[ferredoxin] [RHEA:16585]
